Organism: Olea europaea
Source: MapMan bin assignment (PLAZA 5.0)

Genes assigned to this bin (1):
- Oeu056635.1

MapMan bin: RNA processing > RNA modification > tRNA methylation > tRNA cytidine-methyltransferase (TRM4)
Identifier: 16.5.7.9
Parent bin: RNA processing > RNA modification > tRNA methylation
